methylhalides biosynthesis (plants) in Cladosiphon okamuranus
Subsystem of cokagem C.okamuranus carotenoid curated, a genome-scale metabolic model of Cladosiphon okamuranus. It holds 3 reactions and 1 gene.

1. halide ion methyltransferase
   iodide + S-adenosyl-L-methionine -> S-adenosyl-L-homocysteine + methyl iodide  (cytosol)
   Genes: g10542.t1

2. S-adenosyl-L-methionine:halide/bisulfide methyltransferase
   chloride + S-adenosyl-L-methionine -> S-adenosyl-L-homocysteine + methyl chloride  (cytosol)
   Genes: g10542.t1

3. S-adenosylmethionine: halide ion methyltransferase
   S-adenosyl-L-methionine + bromide -> S-adenosyl-L-homocysteine + methyl bromide  (cytosol)
   Genes: g10542.t1